Organism: Qipengyuania flava 21-3, genome GCF_008932225.1 (Alphaproteobacteria); 15 of 15 orthologous groups of one pathway present.

- AccA, Acetyl-CoA carboxylase alpha subunit (COG0825; EC 6.4.1.2): D0Y83_RS09500 (WP_151885683.1, 314 aa)
  hydrogencarbonate + acetyl-CoA + ATP = malonyl-CoA + ADP + phosphate + H(+)
- AccB, Biotin carboxyl carrier protein (COG0511): D0Y83_RS08300 (WP_067469656.1, 163 aa)
- AccC, Biotin carboxylase (COG0439; EC 6.3.4.14): D0Y83_RS08295 (WP_067469653.1, 449 aa)
  N(6)-biotinyl-L-lysyl-[protein] + hydrogencarbonate + ATP = N(6)-carboxybiotinyl-L-lysyl-[protein] + ADP + phosphate + H(+)
- AccD, Acetyl-CoA carboxylase beta subunit (COG0777; EC 6.4.1.2): D0Y83_RS12300 (WP_151886034.1, 282 aa)
  hydrogencarbonate + acetyl-CoA + ATP = malonyl-CoA + ADP + phosphate + H(+)
- FabD, Malonyl CoA-acyl carrier protein transacylase (COG0331; EC 2.3.1.39): D0Y83_RS12025 (WP_151886007.1, 312 aa)
  holo-[ACP] + malonyl-CoA = malonyl-[ACP] + CoA
- FabH, 3-oxoacyl-[acyl-carrier-protein] synthase III (COG0332; EC 2.3.1.41;EC 2.3.1.180): D0Y83_RS08550 (WP_151885597.1, 380 aa), D0Y83_RS13500 (WP_067672397.1, 321 aa)
  a fatty acyl-[ACP] + malonyl-[ACP] + H(+) = a 3-oxoacyl-[ACP] + holo-[ACP] + CO2; malonyl-[ACP] + acetyl-CoA + H(+) = 3-oxobutanoyl-[ACP] + CO2 + CoA
- FabG, 3-oxoacyl-[acyl-carrier-protein] reductase (COG1028; EC 1.1.1.100): D0Y83_RS00455 (WP_067500339.1, 265 aa), D0Y83_RS00470 (WP_151884700.1, 292 aa), D0Y83_RS01040 (WP_192796943.1, 291 aa), D0Y83_RS01265 (WP_151884779.1, 223 aa), D0Y83_RS02370 (WP_151884883.1, 249 aa), D0Y83_RS02375 (WP_151884884.1, 251 aa), D0Y83_RS02545 (WP_151884902.1, 298 aa), D0Y83_RS03955 (WP_151885052.1, 241 aa), D0Y83_RS04010 (WP_151885060.1, 259 aa), D0Y83_RS04880 (WP_151885157.1, 289 aa), D0Y83_RS05285 (WP_151885211.1, 320 aa), D0Y83_RS06010 (WP_151885306.1, 264 aa), D0Y83_RS06855 (WP_067462798.1, 261 aa), D0Y83_RS07540 (WP_151885474.1, 264 aa), D0Y83_RS11535 (WP_151885946.1, 241 aa), D0Y83_RS11820 (WP_318835843.1, 255 aa), D0Y83_RS11870 (WP_151885990.1, 236 aa), D0Y83_RS12020 (WP_151886528.1, 250 aa), D0Y83_RS12070 (WP_151886010.1, 256 aa), D0Y83_RS12615 (WP_151886077.1, 256 aa), D0Y83_RS13720 (WP_067464017.1, 309 aa), D0Y83_RS13865 (WP_151886205.1, 260 aa), D0Y83_RS14145 (WP_192796913.1, 282 aa), D0Y83_RS14570 (WP_151886285.1, 245 aa), D0Y83_RS15170 (WP_151886343.1, 257 aa), D0Y83_RS15985 (WP_264155433.1, 71 aa)
  a (3R)-hydroxyacyl-[ACP] + NADP(+) = a 3-oxoacyl-[ACP] + NADPH + H(+)
- FabA, 3-hydroxymyristoyl/3-hydroxydecanoyl-[acyl carrier protein] dehydratase (COG0764; EC 4.2.1.59): D0Y83_RS08620 (WP_067503647.1, 150 aa), D0Y83_RS11480 (WP_067506891.1, 169 aa)
  a (3R)-hydroxyacyl-[ACP] = a (2E)-enoyl-[ACP] + H2O
- FabI, Enoyl-[acyl-carrier-protein] reductase (COG0623; EC 1.3.1.9): D0Y83_RS02700 (WP_067465119.1, 269 aa), D0Y83_RS11470 (WP_151885940.1, 262 aa)
  a 2,3-saturated acyl-[ACP] + NAD(+) = a (2E)-enoyl-[ACP] + NADH + H(+)
- FabB, 3-oxoacyl-[acyl-carrier-protein] synthase (COG0304; EC 2.3.1.41): D0Y83_RS08770 (WP_151885617.1, 419 aa), D0Y83_RS11475 (WP_067466442.1, 409 aa)
  a fatty acyl-[ACP] + malonyl-[ACP] + H(+) = a 3-oxoacyl-[ACP] + holo-[ACP] + CO2
- PaaJ, Acetyl-CoA acetyltransferase (COG0183; EC 2.3.1.9): D0Y83_RS00730 (WP_050599565.1, 390 aa), D0Y83_RS04055 (WP_151885064.1, 392 aa), D0Y83_RS04110 (WP_151885071.1, 410 aa), D0Y83_RS06850 (WP_151885398.1, 390 aa), D0Y83_RS11445 (WP_067466458.1, 398 aa), D0Y83_RS14055 (WP_151886226.1, 422 aa), D0Y83_RS14180 (WP_151886245.1, 380 aa), D0Y83_RS14210 (WP_151886248.1, 409 aa)
  2 acetyl-CoA = acetoacetyl-CoA + CoA
- FadB, 3-hydroxyacyl-CoA dehydrogenase (COG1250; EC 1.1.1.35): D0Y83_RS01230 (WP_151884777.1, 290 aa), D0Y83_RS14630 (WP_151886291.1, 678 aa)
  a (3S)-3-hydroxyacyl-CoA + NAD(+) = a 3-oxoacyl-CoA + NADH + H(+)
- CaiD, Enoyl-CoA hydratase/carnithine racemase (COG1024; EC 4.2.1.17;EC 4.2.1.149): D0Y83_RS03745 (WP_151885022.1, 265 aa), D0Y83_RS04015 (WP_067500174.1, 260 aa), D0Y83_RS04065 (WP_151885066.1, 252 aa), D0Y83_RS05955 (WP_067674195.1, 260 aa), D0Y83_RS05960 (WP_151885300.1, 350 aa), D0Y83_RS06860 (WP_151885399.1, 289 aa), D0Y83_RS09435 (WP_067467369.1, 261 aa), D0Y83_RS14050 (WP_130586990.1, 253 aa), D0Y83_RS14630 (WP_151886291.1, 678 aa), D0Y83_RS15400 (WP_151886372.1, 265 aa)
  (1) a 4-saturated-(3S)-3-hydroxyacyl-CoA = a (3E)-enoyl-CoA + H2O. (2) a (3S)-3-hydroxyacyl-CoA = a (2E)-enoyl-CoA + H2O; (R)-carnitinyl-CoA = crotonobetainyl-CoA + H2O
- CaiA, Acyl-CoA dehydrogenase (COG1960; EC 1.3.99.-): D0Y83_RS00460 (WP_151884698.1, 379 aa), D0Y83_RS00465 (WP_151884699.1, 394 aa), D0Y83_RS00480 (WP_094062490.1, 444 aa), D0Y83_RS00715 (WP_264154994.1, 353 aa), D0Y83_RS00720 (WP_151884730.1, 416 aa), D0Y83_RS00760 (WP_063511641.1, 403 aa), D0Y83_RS00765 (WP_067506366.1, 356 aa), D0Y83_RS01160 (WP_151884768.1, 430 aa), D0Y83_RS02895 (WP_151884937.1, 579 aa), D0Y83_RS04120 (WP_067500141.1, 394 aa), D0Y83_RS04315 (WP_067501801.1, 393 aa), D0Y83_RS05330 (WP_172603125.1, 388 aa), D0Y83_RS05970 (WP_067462236.1, 384 aa), D0Y83_RS10545 (WP_067504563.1, 601 aa), D0Y83_RS14025 (WP_225982158.1, 394 aa), D0Y83_RS14045 (WP_067467999.1, 387 aa), D0Y83_RS14575 (WP_130587062.1, 380 aa), D0Y83_RS14600 (WP_151886288.1, 403 aa), D0Y83_RS14605 (WP_067468287.1, 356 aa), D0Y83_RS15310 (WP_151886361.1, 378 aa), D0Y83_RS15315 (WP_192796927.1, 243 aa), D0Y83_RS15355 (WP_151886367.1, 399 aa), D0Y83_RS15360 (WP_151886368.1, 376 aa)
- AcpP, Acyl carrier protein (COG0236): D0Y83_RS02120 (WP_067464870.1, 80 aa), D0Y83_RS08765 (WP_006834437.1, 78 aa)

Pathway or system: Fatty acids biosynthesis.
